Thiamine biosynthesis in Petrocella atlantisensis

Genome GCF_900538275.1 (Clostridia); 7 of 11 orthologous groups present.

- ThiC, 4-amino-2-methyl-5-hydroxymethylpyrimidine (HMP) synthase ThiC (COG0422; EC 4.1.99.17): PATL70BA_RS13515 (WP_125137860.1, 427 aa)
- ThiD, Hydroxymethylpyrimidine/phosphomethylpyrimidine kinase (COG0351; EC 2.7.1.49;EC 2.7.4.7): PATL70BA_RS13505 (WP_125137858.1, 255 aa)
- ThiE, Thiamine monophosphate synthase (COG0352; EC 2.5.1.3): PATL70BA_RS13510 (WP_172596249.1, 460 aa)
- ThiI, Adenylyl- and sulfurtransferase ThiI (COG0301; EC 2.8.1.4): PATL70BA_RS16010 (WP_125138328.1, 393 aa)
- ThiH, 2-iminoacetate synthase ThiH (COG1060; EC 4.1.99.19): PATL70BA_RS10205 (WP_125137259.1, 458 aa)
- ThiM, Hydroxyethylthiazole kinase (COG2145; EC 2.7.1.50): PATL70BA_RS13510 (WP_172596249.1, 460 aa)
- ThiN, Thiamine pyrophosphokinase (COG1564; EC 2.7.6.2): PATL70BA_RS00180 (WP_172596033.1, 201 aa)
Not found in this genome: ThiS (COG2104), ThiG (COG2022), ThiL (COG0611), ThiR (COG1992)
